DTTP biosynthesis in Paenibacillus solani

Class: Pyrimidine metabolism. Proteins placed by automatic annotation (unreviewed entries).

Member: thymidylate synthase (EC 2.1.1.45). Genes: thyA (AM231_07130, A0A0M1P3A0)
  dUMP + (6R)-5,10-methylene-5,6,7,8-tetrahydrofolate = 7,8-dihydrofolate + dTMP [RHEA:12104]
